One subsystem of EMBL GEMs Hymenobacter psychrotolerans DSM 18569, a genome-scale metabolic model of Hymenobacter psychrotolerans DSM 18569: 6 reactions and 4 genes.
The model file names no subsystems; reactions are grouped by the subsystem or pathway that their identifiers have in BiGG, VMH, KEGG or MetaCyc, so a group may be only a fragment of its pathway.

1. L-alanine dehydrogenase, EC 1.4.1.1
   L-Alanine + H2O + NAD+ → H+ + NADH + Ammonium + Pyruvate  (cytosol)
   Genes: WP_073282949.1

2. Phenylacetate-CoA ligase (hydroxyphenylacetate), EC 6.2.1.-
   ATP + CoA + 4-Hydroxyphenylacetate → AMP + Diphosphate + 4 Hydroxyphenylacetyl CoA C29H42N7O18P3S  (cytosol)
   Genes: WP_073281181.1

3. Phenylacetate-CoA ligase (indoleacetate)
   ATP + CoA + Indole 3 acetate → AMP + Diphosphate + S-2-(indol-3-yl)acetyl-CoA  (cytosol)
   Genes: WP_073281181.1

4. PUTA3, EC 1.2.1.88
   L-Glutamate 5-semialdehyde + H2O + NAD+ → L-Glutamate + 2 H+ + NADH  (cytosol)
   Genes: WP_073286724.1

5. Ornithine transacetylase, EC 2.3.1.35
   N2-Acetyl-L-ornithine + L-Glutamate ⇌ N-Acetyl-L-glutamate + Ornithine  (cytosol)
   Genes: WP_073281321.1

6. Phosphoserine:homoserine phosphotransferase
   L-Homoserine + O-Phospho-L-serine → O-Phospho-L-homoserine + L-Serine  (cytosol)

Genes: WP_073282949.1, WP_073281321.1, WP_073281181.1, WP_073286724.1

Subsystem: Amino Acid Metabolism